L-leucine biosynthesis in Microchloropsis gaditana
Subsystem of 16bestgem Nannochloropsis gaditana, a genome-scale metabolic model of Microchloropsis gaditana. It holds 3 reactions and 3 genes.

- acetyl-CoA + 3-methyl-2-oxobutanoate + H2O => (2S)-2-isopropylmalate + CoA + H+ in the cytosol. 2-isopropylmalate synthase, encoded by Naga_100095g11.
- L-leucine + 2-oxoglutarate <=> L-glutamate + 4-methyl-2-oxopentanoate in the cytosol. branched-chain-amino-acid aminotransferase, encoded by (Naga_100158g12) or (Naga_100516g1).
- H+ + (2S)-2-isopropyl-3-oxosuccinate => 4-methyl-2-oxopentanoate + CO2 in the cytosol. 2-Oxo-4-methyl-3-carboxypentanoate decarboxylation, no gene assigned.